A KEGG organism pathway
Organism: Massilia oculi (Prokaryotes > Bacteria > Betaproteobacteria > Massilia)
Projected from a reference pathway through KEGG orthologs, so not all of it need apply to this organism.

Genes
DIR46_03420: peptidylprolyl isomerase [K03767; EC 5.2.1.8]

This pathway is Viral life cycle - HIV-1 - Massilia oculi.
KEGG pathway mtim03250
Class: Genetic Information Processing > Information processing in viruses
